Phospholipid biosynthesis in Nitrosophilus alvini EPR55-1

Genome GCF_015100395.1 (Campylobacterota); 6 of 8 orthologous groups present.

- PlsC, 1-acyl-sn-glycerol-3-phosphate acyltransferase (COG0204; EC 2.3.1.51): EPR_RS04970 (WP_200762158.1, 232 aa)
  a 1-acyl-sn-glycero-3-phosphate + an acyl-CoA = a 1,2-diacyl-sn-glycero-3-phosphate + CoA
- Cls, Phosphatidylserine/phosphatidylglycerophosphate/cardiolipin synthase (COG1502; EC 2.7.8.8): EPR_RS08060 (WP_200762713.1, 178 aa)
  a CDP-1,2-diacyl-sn-glycerol + L-serine = a 1,2-diacyl-sn-glycero-3-phospho-L-serine + CMP + H(+)
- Psd, Phosphatidylserine decarboxylase (COG0688; EC 4.1.1.65): EPR_RS01955 (WP_200763558.1, 211 aa), EPR_RS03650 (WP_200763921.1, 273 aa)
  a 1,2-diacyl-sn-glycero-3-phospho-L-serine + H(+) = a 1,2-diacyl-sn-glycero-3-phosphoethanolamine + CO2
- PgsA, Phosphatidylglycerophosphate synthase (COG0558; EC 2.7.8.5): EPR_RS04310 (WP_234697176.1, 176 aa)
  a CDP-1,2-diacyl-sn-glycerol + sn-glycerol 3-phosphate = a 1,2-diacyl-sn-glycero-3-phospho-(1'-sn-glycero-3'-phosphate) + CMP + H(+)
- PgpA, Phosphatidylglycerophosphatase A (COG1267; EC 3.1.3.27): EPR_RS02885 (WP_200763781.1, 154 aa)
  a 1,2-diacyl-sn-glycero-3-phospho-(1'-sn-glycero-3'-phosphate) + H2O = a 1,2-diacyl-sn-glycero-3-phospho-(1'-sn-glycerol) + phosphate
- PgpB, Membrane-associated phospholipid phosphatase (COG0671; EC 3.1.3.27): EPR_RS05850 (WP_200762317.1, 193 aa)
  a 1,2-diacyl-sn-glycero-3-phospho-(1'-sn-glycero-3'-phosphate) + H2O = a 1,2-diacyl-sn-glycero-3-phospho-(1'-sn-glycerol) + phosphate
Not found in this genome: PlsB (COG2937), CdsA (COG0575)
